Organism: Spirilliplanes yamanashiensis. Proteins placed by automatic annotation (unreviewed entries).

Member: phosphatidylglycerol--prolipoprotein diacylglyceryl transferase (EC 2.5.1.145). Genes: lgt (Sya03_26730, A0A8J3Y7H8)
  L-cysteinyl-[prolipoprotein] + a 1,2-diacyl-sn-glycero-3-phospho-(1'-sn-glycerol) = an S-1,2-diacyl-sn-glyceryl-L-cysteinyl-[prolipoprotein] + sn-glycerol 1-phosphate + H(+) [RHEA:56712]

Pathway: lipoprotein biosynthesis (diacylglyceryl transfer) (protein modification) in Spirilliplanes yamanashiensis.
